# Cell cycle organisation > mitosis and meiosis > sister chromatid separation > cohesin establishment

Organism: Daucus carota
Source: MapMan bin assignment (PLAZA 5.0)

Cell cycle organisation > mitosis and meiosis > sister chromatid separation > cohesin establishment > cohesin cofactor (WAPL) (1):
DCAR_008048

Cell cycle organisation > mitosis and meiosis > sister chromatid separation > cohesin establishment > cohesin cofactor (PDS5) (10):
DCAR_002243, DCAR_003110, DCAR_003549, DCAR_006266, DCAR_016300, DCAR_021367, DCAR_022853, DCAR_025574, DCAR_026687, DCAR_030833

Cell cycle organisation > mitosis and meiosis > sister chromatid separation > cohesin establishment > N-acetyltransferase cohesin cofactor (CTF7) (1):
DCAR_009179

Identifier: 13.3.4.3
Parent bin: Cell cycle organisation > mitosis and meiosis > sister chromatid separation
Child terms with annotated genes: Cell cycle organisation > mitosis and meiosis > sister chromatid separation > cohesin establishment > cohesin cofactor (WAPL) (1); Cell cycle organisation > mitosis and meiosis > sister chromatid separation > cohesin establishment > cohesin cofactor (PDS5) (10); Cell cycle organisation > mitosis and meiosis > sister chromatid separation > cohesin establishment > N-acetyltransferase cohesin cofactor (CTF7) (1)
